Pathway: Benzoate degradation - Aerococcus urinaeequi
KEGG pathway aui00362
Organism: Aerococcus urinaeequi (Prokaryotes > Bacteria > Bacilli > Aerococcus)
Derived from the reference map by orthology, which does not show that the pathway is active here.
Class: Metabolism > Xenobiotics biodegradation and metabolism

Reactions:
  Catechol => 2-Hydroxymuconate semialdehyde. Catechol + Oxygen <=> 2-Hydroxymuconate semialdehyde (R00816, EC 1.13.11.2). Catalysed by catechol 2,3-dioxygenase: APT62_00340.
  gamma-Oxalocrotonate => 2-Hydroxy-2,4-pentadienoate. gamma-Oxalocrotonate <=> 2-Hydroxy-2,4-pentadienoate + CO2 (R02602, EC 4.1.1.77). Catalysed by 2-oxo-3-hexenedioate decarboxylase: APT62_01025.
  2-Carboxy-2,5-dihydro-5-oxofuran-2-acetate <=> 2-Oxo-2,3-dihydrofuran-5-acetate. 2-Carboxy-2,5-dihydro-5-oxofuran-2-acetate <=> 2-Oxo-2,3-dihydrofuran-5-acetate + CO2 (R03470, EC 4.1.1.44). Catalysed by 4-carboxymuconolactone decarboxylase: APT62_03570.
  Acetoacetyl-CoA => Acetyl-CoA. 2 Acetyl-CoA <=> CoA + Acetoacetyl-CoA (R00238, EC 2.3.1.9). Catalysed by acetyl-CoA C-acetyltransferase: APT62_01035, APT62_04770.
  3-Sulfocatechol => 2-Hydroxymuconate. 3-Sulfocatechol + Oxygen + H2O <=> 2-Hydroxymuconate + Sulfite (R07795, EC 1.13.11.2). Catalysed by catechol 2,3-dioxygenase: APT62_00340.
